Lysine biosynthesis - Owariibacterium komagatae
KEGG pathway oko00300
Organism: Owariibacterium komagatae (Prokaryotes > Bacteria > Clostridia > Owariibacterium)
Projected from a reference pathway through KEGG orthologs, so not all of it need apply to this organism.
Only part of this genome's gene assignments is listed here.
Class: Metabolism > Amino acid metabolism

Lysine biosynthesis, DAP aminotransferase pathway, aspartate => lysine (module M00527, complete in this genome)
Step 1: L-Aspartate => 4-Phospho-L-aspartate. Reaction R00480.
Step 2: 4-Phospho-L-aspartate => L-Aspartate 4-semialdehyde. L-Aspartate 4-semialdehyde + Orthophosphate + NADP+ <=> 4-Phospho-L-aspartate + NADPH + H+ (R02291, EC 1.2.1.11). Catalysed by aspartate-semialdehyde dehydrogenase: asd (Ruko_03100).
Step 3: L-Aspartate 4-semialdehyde => (2S,4S)-4-Hydroxy-2,3,4,5-tetrahydrodipicolinate. Reaction R10147.
Step 4: (2S,4S)-4-Hydroxy-2,3,4,5-tetrahydrodipicolinate => 2,3,4,5-Tetrahydrodipicolinate. 2,3,4,5-Tetrahydrodipicolinate + NAD+ + H2O <=> (2S,4S)-4-Hydroxy-2,3,4,5-tetrahydrodipicolinate + NADH + H+ (R04198, EC 1.17.1.8). Catalysed by 4-hydroxy-tetrahydrodipicolinate reductase: dapB (Ruko_03120). Alternatively: 2,3,4,5-Tetrahydrodipicolinate + NADP+ + H2O <=> (2S,4S)-4-Hydroxy-2,3,4,5-tetrahydrodipicolinate + NADPH + H+ (R04199, EC 1.17.1.8). Catalysed by 4-hydroxy-tetrahydrodipicolinate reductase: dapB.
Step 5: 2,3,4,5-Tetrahydrodipicolinate <=> LL-2,6-Diaminoheptanedioate. Reaction R07613.
Step 6: LL-2,6-Diaminoheptanedioate <=> meso-2,6-Diaminoheptanedioate (R02735, EC 5.1.1.7). Catalysed by diaminopimelate epimerase: dapF (Ruko_24950).
Step 7: meso-2,6-Diaminoheptanedioate => L-Lysine. Reaction R00451.

Further reactions
- 2-Oxoadipate <=> L-2-Aminoadipate. L-2-Aminoadipate + 2-Oxoglutarate <=> 2-Oxoadipate + L-Glutamate (R01939, EC 2.6.1.39). Catalysed by 2-aminoadipate transaminase: Ruko_33570.

Modules complete in this genome
- Lysine biosynthesis, DAP aminotransferase pathway, aspartate => lysine (M00527)
